External stimuli response > light > UV-A/blue light > cryptochrome-mediated photoperception > cryptochrome-signalling inhibitor (BIC)
Lactuca sativa, MapMan bin assignment (PLAZA 5.0)

Identifier: 26.1.2.1.3
Parent bin: External stimuli response > light > UV-A/blue light > cryptochrome-mediated photoperception

Genes assigned to this bin (3):
- Lsat_1_v5_gn_5_164760
- Lsat_1_v5_gn_8_77040
- Lsat_1_v5_gn_9_20540
